Lipoprotein biosynthesis (N-acyl transfer) in Neoluteolibacter luteus

Class: Protein modification. Proteins placed by automatic annotation (unreviewed entries).

Member: apolipoprotein N-acyltransferase (EC 2.3.1.269). Genes: lnt (HHL09_25495, A0A858RQS0)
  N-terminal S-1,2-diacyl-sn-glyceryl-L-cysteinyl-[lipoprotein] + a glycerophospholipid = N-acyl-S-1,2-diacyl-sn-glyceryl-L-cysteinyl-[lipoprotein] + a 2-acyl-sn-glycero-3-phospholipid + H(+) [RHEA:48228]
